Organism: Linum usitatissimum
Source: PlantRegMap (part 1 of 5)
Method: promoter scan with the factor's binding motif, no further support

Genes with the motif in their promoter (8284):
Lus10014744.g, Lus10017210.g, Lus10038303.g, Lus10020230.g, Lus10025019.g, Lus10017217.g, Lus10020782.g, Lus10000066.g, Lus10010623.g, Lus10031013.g, Lus10017962.g, Lus10003603.g, Lus10017137.g, Lus10012352.g, Lus10014091.g, Lus10010269.g, Lus10035451.g, Lus10010753.g, Lus10034393.g, Lus10036899.g, Lus10025218.g, Lus10037404.g, Lus10017499.g, Lus10018985.g, Lus10008101.g,
Lus10001481.g, Lus10003715.g, Lus10029330.g, Lus10013080.g, Lus10030449.g, Lus10004154.g, Lus10016640.g, Lus10014051.g, Lus10009682.g, Lus10043098.g, Lus10015967.g, Lus10028840.g, Lus10019774.g, Lus10012737.g, Lus10028251.g, Lus10012273.g, Lus10031090.g, Lus10030584.g, Lus10018736.g, Lus10002151.g, Lus10011080.g, Lus10038961.g, Lus10006818.g, Lus10023965.g, Lus10005723.g,
Lus10022339.g, Lus10004204.g, Lus10032739.g, Lus10039579.g, Lus10001056.g, Lus10034752.g, Lus10000267.g, Lus10007131.g, Lus10001048.g, Lus10014835.g, Lus10025834.g, Lus10036978.g, Lus10027663.g, Lus10026901.g, Lus10041079.g, Lus10004580.g, Lus10028695.g, Lus10032484.g, Lus10019575.g, Lus10041366.g, Lus10008833.g, Lus10005073.g, Lus10011834.g, Lus10028459.g, Lus10043393.g,
Lus10004276.g, Lus10020657.g, Lus10024191.g, Lus10013358.g, Lus10014510.g, Lus10039178.g, Lus10016817.g, Lus10006161.g, Lus10013818.g, Lus10016573.g, Lus10009961.g, Lus10023718.g, Lus10000466.g, Lus10039300.g, Lus10019095.g, Lus10037561.g, Lus10000538.g, Lus10027189.g, Lus10025467.g, Lus10014720.g, Lus10041730.g, Lus10002259.g, Lus10013378.g, Lus10006646.g, Lus10042457.g,
Lus10012138.g, Lus10040695.g, Lus10025725.g, Lus10005007.g, Lus10023527.g, Lus10043095.g, Lus10004599.g, Lus10019526.g, Lus10013094.g, Lus10003050.g, Lus10038550.g, Lus10029537.g, Lus10003444.g, Lus10010394.g, Lus10027261.g, Lus10022179.g, Lus10035949.g, Lus10017989.g, Lus10034425.g, Lus10031476.g, Lus10026587.g, Lus10037697.g, Lus10015661.g, Lus10034799.g, Lus10001566.g,
Lus10009770.g, Lus10034334.g, Lus10020196.g, Lus10034157.g, Lus10015552.g, Lus10011842.g, Lus10035198.g, Lus10004274.g, Lus10013129.g, Lus10025370.g, Lus10012802.g, Lus10042139.g, Lus10022493.g, Lus10003992.g, Lus10038687.g, Lus10009389.g, Lus10036769.g, Lus10006469.g, Lus10010868.g, Lus10004977.g, Lus10030813.g, Lus10005162.g, Lus10009167.g, Lus10024152.g, Lus10006340.g,
Lus10007924.g, Lus10040753.g, Lus10028772.g, Lus10026389.g, Lus10013726.g, Lus10027778.g, Lus10009590.g, Lus10032629.g, Lus10003253.g, Lus10024852.g, Lus10003993.g, Lus10008262.g, Lus10013228.g, Lus10030153.g, Lus10024132.g, Lus10015209.g, Lus10011416.g, Lus10021883.g, Lus10010404.g, Lus10042879.g, Lus10034244.g, Lus10022728.g, Lus10005169.g, Lus10043153.g, Lus10011245.g,
Lus10003010.g, Lus10040161.g, Lus10009419.g, Lus10020705.g, Lus10043196.g, Lus10009119.g, Lus10030481.g, Lus10035034.g, Lus10028250.g, Lus10035799.g, Lus10029556.g, Lus10033192.g, Lus10002168.g, Lus10019516.g, Lus10038350.g, Lus10029538.g, Lus10025775.g, Lus10034796.g, Lus10036057.g, Lus10037043.g, Lus10024323.g, Lus10008488.g, Lus10031740.g, Lus10003146.g, Lus10012510.g,
Lus10032983.g, Lus10024009.g, Lus10017840.g, Lus10034442.g, Lus10033607.g, Lus10029240.g, Lus10011854.g, Lus10006495.g, Lus10013942.g, Lus10001941.g, Lus10010354.g, Lus10020803.g, Lus10041744.g, Lus10030011.g, Lus10022306.g, Lus10002116.g, Lus10020634.g, Lus10030564.g, Lus10012350.g, Lus10033614.g, Lus10004429.g, Lus10036453.g, Lus10037490.g, Lus10040921.g, Lus10004366.g,
Lus10021918.g, Lus10018441.g, Lus10019120.g, Lus10024388.g, Lus10019509.g, Lus10016983.g, Lus10017228.g, Lus10033482.g, Lus10036968.g, Lus10037299.g, Lus10035811.g, Lus10018598.g, Lus10023001.g, Lus10025117.g, Lus10012782.g, Lus10024893.g, Lus10001864.g, Lus10024524.g, Lus10021106.g, Lus10018200.g, Lus10024126.g, Lus10026500.g, Lus10033148.g, Lus10015876.g, Lus10005213.g,
Lus10020943.g, Lus10010716.g, Lus10012505.g, Lus10027672.g, Lus10015977.g, Lus10040489.g, Lus10039367.g, Lus10037829.g, Lus10008276.g, Lus10033732.g, Lus10036109.g, Lus10039869.g, Lus10020095.g, Lus10019133.g, Lus10029857.g, Lus10022173.g, Lus10025046.g, Lus10035740.g, Lus10018437.g, Lus10015265.g, Lus10025538.g, Lus10025244.g, Lus10010886.g, Lus10017653.g, Lus10039312.g,
Lus10040918.g, Lus10012142.g, Lus10016693.g, Lus10024145.g, Lus10016492.g, Lus10036171.g, Lus10032674.g, Lus10003665.g, Lus10031137.g, Lus10033504.g, Lus10010893.g, Lus10002238.g, Lus10038916.g, Lus10033751.g, Lus10013541.g, Lus10000083.g, Lus10021901.g, Lus10028879.g, Lus10025524.g, Lus10042193.g, Lus10005259.g, Lus10033188.g, Lus10002533.g, Lus10039429.g, Lus10006229.g,
Lus10019976.g, Lus10002650.g, Lus10002281.g, Lus10001426.g, Lus10028135.g, Lus10041350.g, Lus10029748.g, Lus10010933.g, Lus10038070.g, Lus10020884.g, Lus10026576.g, Lus10001891.g, Lus10010693.g, Lus10013686.g, Lus10011940.g, Lus10019172.g, Lus10029729.g, Lus10006404.g, Lus10017631.g, Lus10013835.g, Lus10016717.g, Lus10001390.g, Lus10035602.g, Lus10024202.g, Lus10013755.g,
Lus10020183.g, Lus10014416.g, Lus10034913.g, Lus10002990.g, Lus10017885.g, Lus10035595.g, Lus10010101.g, Lus10000656.g, Lus10039460.g, Lus10027036.g, Lus10035752.g, Lus10011029.g, Lus10040555.g, Lus10001979.g, Lus10033103.g, Lus10023647.g, Lus10013092.g, Lus10002490.g, Lus10042915.g, Lus10035908.g, Lus10032191.g, Lus10036315.g, Lus10000354.g, Lus10034876.g, Lus10002614.g,
Lus10006180.g, Lus10038953.g, Lus10006008.g, Lus10019854.g, Lus10002763.g, Lus10025698.g, Lus10019079.g, Lus10010633.g, Lus10016359.g, Lus10032242.g, Lus10019075.g, Lus10022549.g, Lus10026753.g, Lus10036941.g, Lus10029616.g, Lus10012837.g, Lus10030879.g, Lus10012221.g, Lus10037670.g, Lus10026999.g, Lus10037597.g, Lus10007070.g, Lus10013306.g, Lus10021428.g, Lus10012503.g,
Lus10007132.g, Lus10026419.g, Lus10030033.g, Lus10027162.g, Lus10030262.g, Lus10027755.g, Lus10037273.g, Lus10023684.g, Lus10011104.g, Lus10019665.g, Lus10035056.g, Lus10017868.g, Lus10040061.g, Lus10013810.g, Lus10032895.g, Lus10031856.g, Lus10000102.g, Lus10036627.g, Lus10021408.g, Lus10042563.g, Lus10040505.g, Lus10009179.g, Lus10022437.g, Lus10037094.g, Lus10004543.g,
Lus10013607.g, Lus10002577.g, Lus10000523.g, Lus10003308.g, Lus10031383.g, Lus10013440.g, Lus10002502.g, Lus10022099.g, Lus10033826.g, Lus10006939.g, Lus10031405.g, Lus10040950.g, Lus10011851.g, Lus10034861.g, Lus10007239.g, Lus10039599.g, Lus10043448.g, Lus10019430.g, Lus10039535.g, Lus10002285.g, Lus10037367.g, Lus10027062.g, Lus10031842.g, Lus10025387.g, Lus10028467.g,
Lus10031803.g, Lus10002498.g, Lus10025281.g, Lus10007753.g, Lus10041361.g, Lus10004077.g, Lus10033652.g, Lus10015479.g, Lus10015722.g, Lus10036485.g, Lus10038106.g, Lus10007459.g, Lus10018795.g, Lus10001648.g, Lus10025664.g, Lus10037144.g, Lus10027027.g, Lus10034845.g, Lus10041990.g, Lus10009369.g, Lus10031956.g, Lus10025670.g, Lus10010340.g, Lus10005290.g, Lus10021342.g,
Lus10034139.g, Lus10034631.g, Lus10017728.g, Lus10018052.g, Lus10014555.g, Lus10005562.g, Lus10014857.g, Lus10028142.g, Lus10036540.g, Lus10019923.g, Lus10024342.g, Lus10034371.g, Lus10023240.g, Lus10026525.g, Lus10023564.g, Lus10033620.g, Lus10005933.g, Lus10026371.g, Lus10036306.g, Lus10012320.g, Lus10032670.g, Lus10036486.g, Lus10001724.g, Lus10007544.g, Lus10039633.g,
Lus10032482.g, Lus10031143.g, Lus10036072.g, Lus10035984.g, Lus10002342.g, Lus10029025.g, Lus10017019.g, Lus10005436.g, Lus10032194.g, Lus10012777.g, Lus10016025.g, Lus10027518.g, Lus10039342.g, Lus10036919.g, Lus10007523.g, Lus10017209.g, Lus10031319.g, Lus10004454.g, Lus10015475.g, Lus10019336.g, Lus10007124.g, Lus10007463.g, Lus10033274.g, Lus10035546.g, Lus10029894.g,
Lus10004213.g, Lus10018359.g, Lus10039569.g, Lus10009039.g, Lus10012626.g, Lus10018327.g, Lus10036310.g, Lus10004675.g, Lus10025154.g, Lus10036882.g, Lus10006068.g, Lus10015760.g, Lus10001834.g, Lus10013690.g, Lus10006111.g, Lus10035000.g, Lus10037996.g, Lus10022802.g, Lus10026762.g, Lus10021100.g, Lus10004445.g, Lus10006749.g, Lus10005505.g, Lus10009312.g, Lus10037098.g,
Lus10017563.g, Lus10006479.g, Lus10005099.g, Lus10042848.g, Lus10035486.g, Lus10028453.g, Lus10042988.g, Lus10031775.g, Lus10041957.g, Lus10011135.g, Lus10006048.g, Lus10030956.g, Lus10027872.g, Lus10020998.g, Lus10008238.g, Lus10034643.g, Lus10037090.g, Lus10030270.g, Lus10000298.g, Lus10028360.g, Lus10011926.g, Lus10039570.g, Lus10002450.g, Lus10003821.g, Lus10031757.g,
Lus10030923.g, Lus10003974.g, Lus10022593.g, Lus10042241.g, Lus10037104.g, Lus10023752.g, Lus10005275.g, Lus10026100.g, Lus10035728.g, Lus10024435.g, Lus10023206.g, Lus10042573.g, Lus10036785.g, Lus10019227.g, Lus10003727.g, Lus10012884.g, Lus10024967.g, Lus10025702.g, Lus10033347.g, Lus10042852.g, Lus10021820.g, Lus10021247.g, Lus10024742.g, Lus10015469.g, Lus10006478.g,
Lus10011021.g, Lus10034271.g, Lus10037021.g, Lus10019507.g, Lus10011757.g, Lus10027868.g, Lus10017912.g, Lus10020646.g, Lus10026530.g, Lus10021263.g, Lus10012933.g, Lus10040394.g, Lus10011994.g, Lus10040919.g, Lus10021592.g, Lus10039073.g, Lus10039410.g, Lus10004890.g, Lus10009710.g, Lus10015471.g, Lus10016146.g, Lus10004128.g, Lus10027803.g, Lus10028388.g, Lus10017265.g,
Lus10008781.g, Lus10004750.g, Lus10003241.g, Lus10042069.g, Lus10004915.g, Lus10002912.g, Lus10030336.g, Lus10035268.g, Lus10022948.g, Lus10017727.g, Lus10033600.g, Lus10016200.g, Lus10034133.g, Lus10034270.g, Lus10000735.g, Lus10016865.g, Lus10024846.g, Lus10034457.g, Lus10011405.g, Lus10024664.g, Lus10010297.g, Lus10002677.g, Lus10000882.g, Lus10012365.g, Lus10016858.g,
Lus10020682.g, Lus10026113.g, Lus10039219.g, Lus10043209.g, Lus10040014.g, Lus10040887.g, Lus10024358.g, Lus10033238.g, Lus10037560.g, Lus10013885.g, Lus10024387.g, Lus10031260.g, Lus10031096.g, Lus10006349.g, Lus10023344.g, Lus10008437.g, Lus10035498.g, Lus10019301.g, Lus10002082.g, Lus10022951.g, Lus10008031.g, Lus10040162.g, Lus10040157.g, Lus10009286.g, Lus10025343.g,
Lus10040799.g, Lus10020753.g, Lus10034326.g, Lus10026351.g, Lus10037836.g, Lus10028267.g, Lus10029076.g, Lus10041883.g, Lus10031944.g, Lus10027569.g, Lus10002744.g, Lus10039500.g, Lus10039568.g, Lus10036339.g, Lus10011841.g, Lus10012386.g, Lus10043359.g, Lus10010462.g, Lus10039243.g, Lus10014484.g, Lus10022224.g, Lus10042079.g, Lus10026213.g, Lus10001406.g, Lus10018211.g,
Lus10027766.g, Lus10007620.g, Lus10037501.g, Lus10016530.g, Lus10033000.g, Lus10000804.g, Lus10041593.g, Lus10022392.g, Lus10020213.g, Lus10003528.g, Lus10037462.g, Lus10020814.g, Lus10015981.g, Lus10040665.g, Lus10010007.g, Lus10008457.g, Lus10023605.g, Lus10002800.g, Lus10008177.g, Lus10032155.g, Lus10035244.g, Lus10006129.g, Lus10018748.g, Lus10037169.g, Lus10005591.g,
Lus10032864.g, Lus10017079.g, Lus10001942.g, Lus10003657.g, Lus10006108.g, Lus10016275.g, Lus10022230.g, Lus10036133.g, Lus10026634.g, Lus10017130.g, Lus10023224.g, Lus10009719.g, Lus10041710.g, Lus10016154.g, Lus10022639.g, Lus10014994.g, Lus10031201.g, Lus10014466.g, Lus10001966.g, Lus10024527.g, Lus10025631.g, Lus10004326.g, Lus10030208.g, Lus10041437.g, Lus10017656.g,
Lus10000411.g, Lus10010336.g, Lus10034416.g, Lus10002726.g, Lus10028139.g, Lus10019407.g, Lus10013618.g, Lus10022367.g, Lus10012652.g, Lus10032014.g, Lus10006795.g, Lus10019482.g, Lus10024123.g, Lus10009318.g, Lus10000945.g, Lus10013211.g, Lus10033162.g, Lus10019245.g, Lus10025755.g, Lus10026110.g, Lus10021397.g, Lus10010921.g, Lus10003236.g, Lus10023065.g, Lus10004876.g,
Lus10039028.g, Lus10035053.g, Lus10003570.g, Lus10022229.g, Lus10029403.g, Lus10020012.g, Lus10038022.g, Lus10028476.g, Lus10028253.g, Lus10013701.g, Lus10023587.g, Lus10042818.g, Lus10009352.g, Lus10037491.g, Lus10013050.g, Lus10024170.g, Lus10032594.g, Lus10015532.g, Lus10007658.g, Lus10033567.g, Lus10032291.g, Lus10000708.g, Lus10018773.g, Lus10032923.g, Lus10033973.g,
Lus10020398.g, Lus10007901.g, Lus10032787.g, Lus10036942.g, Lus10017708.g, Lus10038354.g, Lus10004904.g, Lus10010762.g, Lus10042362.g, Lus10037290.g, Lus10016664.g, Lus10021182.g, Lus10034170.g, Lus10025614.g, Lus10020197.g, Lus10005488.g, Lus10036460.g, Lus10041489.g, Lus10016229.g, Lus10010900.g, Lus10023127.g, Lus10010048.g, Lus10004413.g, Lus10024640.g, Lus10018872.g,
Lus10013353.g, Lus10024366.g, Lus10019116.g, Lus10022507.g, Lus10016617.g, Lus10011760.g, Lus10041591.g, Lus10002383.g, Lus10038437.g, Lus10037778.g, Lus10000719.g, Lus10014879.g, Lus10008776.g, Lus10022530.g, Lus10012446.g, Lus10019879.g, Lus10001689.g, Lus10033494.g, Lus10043286.g, Lus10004607.g, Lus10014308.g, Lus10020408.g, Lus10024252.g, Lus10033246.g, Lus10019387.g,
Lus10019252.g, Lus10023642.g, Lus10038135.g, Lus10032523.g, Lus10014087.g, Lus10037400.g, Lus10014185.g, Lus10001925.g, Lus10036996.g, Lus10018120.g, Lus10033471.g, Lus10024540.g, Lus10001149.g, Lus10017304.g, Lus10040320.g, Lus10003046.g, Lus10009809.g, Lus10034400.g, Lus10010073.g, Lus10017946.g, Lus10022995.g, Lus10027753.g, Lus10028704.g, Lus10036046.g, Lus10025452.g,
Lus10025400.g, Lus10018689.g, Lus10019331.g, Lus10028962.g, Lus10031694.g, Lus10022858.g, Lus10023466.g, Lus10020120.g, Lus10043260.g, Lus10041723.g, Lus10015528.g, Lus10004230.g, Lus10034086.g, Lus10023399.g, Lus10015068.g, Lus10030729.g, Lus10018662.g, Lus10012338.g, Lus10027358.g, Lus10021418.g, Lus10016122.g, Lus10023814.g, Lus10031466.g, Lus10012100.g, Lus10037926.g,
Lus10024137.g, Lus10034317.g, Lus10027640.g, Lus10018432.g, Lus10012049.g, Lus10040700.g, Lus10003592.g, Lus10037217.g, Lus10005755.g, Lus10017059.g, Lus10029832.g, Lus10005151.g, Lus10030736.g, Lus10028187.g, Lus10011809.g, Lus10003620.g, Lus10023081.g, Lus10032607.g, Lus10036568.g, Lus10012989.g, Lus10034864.g, Lus10037426.g, Lus10039911.g, Lus10006974.g, Lus10010667.g,
Lus10033131.g, Lus10040924.g, Lus10042355.g, Lus10041262.g, Lus10039003.g, Lus10002103.g, Lus10003280.g, Lus10011065.g, Lus10029869.g, Lus10000412.g, Lus10006297.g, Lus10029714.g, Lus10038219.g, Lus10036737.g, Lus10019777.g, Lus10019136.g, Lus10030405.g, Lus10017607.g, Lus10043463.g, Lus10035960.g, Lus10034028.g, Lus10013997.g, Lus10036343.g, Lus10000340.g, Lus10014553.g,
Lus10004108.g, Lus10016722.g, Lus10043019.g, Lus10009166.g, Lus10011590.g, Lus10035713.g, Lus10032972.g, Lus10034503.g, Lus10018283.g, Lus10034633.g, Lus10023331.g, Lus10005536.g, Lus10030349.g, Lus10030685.g, Lus10018921.g, Lus10034491.g, Lus10010004.g, Lus10028164.g, Lus10026845.g, Lus10025153.g, Lus10003771.g, Lus10041018.g, Lus10036749.g, Lus10032156.g, Lus10011691.g,
Lus10025290.g, Lus10016964.g, Lus10042821.g, Lus10035916.g, Lus10039678.g, Lus10001267.g, Lus10026717.g, Lus10037616.g, Lus10028281.g, Lus10010087.g, Lus10005557.g, Lus10025094.g, Lus10013436.g, Lus10026261.g, Lus10019537.g, Lus10018828.g, Lus10022084.g, Lus10020464.g, Lus10014729.g, Lus10001003.g, Lus10015895.g, Lus10015736.g, Lus10016960.g, Lus10024014.g, Lus10032753.g,
Lus10024129.g, Lus10002610.g, Lus10013847.g, Lus10030105.g, Lus10021171.g, Lus10014566.g, Lus10005952.g, Lus10005814.g, Lus10022050.g, Lus10013553.g, Lus10001503.g, Lus10031801.g, Lus10042652.g, Lus10034321.g, Lus10030671.g, Lus10025189.g, Lus10030381.g, Lus10035646.g, Lus10019344.g, Lus10024806.g, Lus10028859.g, Lus10037138.g, Lus10028988.g, Lus10016271.g, Lus10031278.g,
Lus10012242.g, Lus10035115.g, Lus10010058.g, Lus10022625.g, Lus10032298.g, Lus10016630.g, Lus10007201.g, Lus10040524.g, Lus10023961.g, Lus10013009.g, Lus10028026.g, Lus10026312.g, Lus10022932.g, Lus10004794.g, Lus10013756.g, Lus10034536.g, Lus10022976.g, Lus10017759.g, Lus10000286.g, Lus10027378.g, Lus10025693.g, Lus10018930.g, Lus10027738.g, Lus10019329.g, Lus10019246.g,
Lus10014389.g, Lus10039000.g, Lus10020818.g, Lus10032543.g, Lus10037679.g, Lus10029000.g, Lus10020393.g, Lus10011670.g, Lus10008627.g, Lus10016526.g, Lus10037115.g, Lus10005014.g, Lus10024485.g, Lus10034347.g, Lus10017939.g, Lus10027696.g, Lus10001983.g, Lus10015894.g, Lus10043434.g, Lus10002291.g, Lus10041304.g, Lus10005114.g, Lus10020182.g, Lus10034828.g, Lus10043285.g,
Lus10033805.g, Lus10013227.g, Lus10043013.g, Lus10041811.g, Lus10038067.g, Lus10010722.g, Lus10007020.g, Lus10043419.g, Lus10029291.g, Lus10013220.g, Lus10002089.g, Lus10040784.g, Lus10034349.g, Lus10019982.g, Lus10030966.g, Lus10000186.g, Lus10019439.g, Lus10043185.g, Lus10013850.g, Lus10041384.g, Lus10000177.g, Lus10006586.g, Lus10019206.g, Lus10028713.g, Lus10040201.g,
Lus10027364.g, Lus10004419.g, Lus10029514.g, Lus10001252.g, Lus10039234.g, Lus10039988.g, Lus10024987.g, Lus10025038.g, Lus10016296.g, Lus10037095.g, Lus10021923.g, Lus10043381.g, Lus10017442.g, Lus10027250.g, Lus10036826.g, Lus10023059.g, Lus10042825.g, Lus10040870.g, Lus10019865.g, Lus10017854.g, Lus10003186.g, Lus10017617.g, Lus10039924.g, Lus10002562.g, Lus10024770.g,
Lus10039376.g, Lus10005892.g, Lus10042012.g, Lus10004669.g, Lus10029773.g, Lus10028232.g, Lus10021581.g, Lus10015043.g, Lus10034931.g, Lus10005699.g, Lus10040233.g, Lus10003324.g, Lus10037134.g, Lus10043369.g, Lus10042189.g, Lus10027732.g, Lus10013189.g, Lus10035126.g, Lus10022380.g, Lus10019453.g, Lus10005798.g, Lus10036299.g, Lus10034243.g, Lus10025263.g, Lus10012148.g,
Lus10038627.g, Lus10001929.g, Lus10007116.g, Lus10006677.g, Lus10042099.g, Lus10042020.g, Lus10005898.g, Lus10040685.g, Lus10036699.g, Lus10032664.g, Lus10011260.g, Lus10025985.g, Lus10032204.g, Lus10002569.g, Lus10010347.g, Lus10037893.g, Lus10033438.g, Lus10021569.g, Lus10021997.g, Lus10042021.g, Lus10019240.g, Lus10036591.g, Lus10041173.g, Lus10042151.g, Lus10033588.g,
Lus10024104.g, Lus10009783.g, Lus10002575.g, Lus10036227.g, Lus10000390.g, Lus10018230.g, Lus10036871.g, Lus10021819.g, Lus10030758.g, Lus10027967.g, Lus10035458.g, Lus10029418.g, Lus10020347.g, Lus10021316.g, Lus10039005.g, Lus10008782.g, Lus10025643.g, Lus10033098.g, Lus10014934.g, Lus10012117.g, Lus10038930.g, Lus10019585.g, Lus10029088.g, Lus10039623.g, Lus10034070.g,
Lus10029864.g, Lus10010206.g, Lus10020126.g, Lus10038709.g, Lus10006928.g, Lus10037820.g, Lus10028749.g, Lus10039837.g, Lus10011572.g, Lus10041493.g, Lus10020532.g, Lus10018356.g, Lus10022808.g, Lus10006069.g, Lus10014501.g, Lus10042246.g, Lus10043135.g, Lus10020860.g, Lus10023606.g, Lus10005497.g, Lus10008800.g, Lus10032371.g, Lus10021166.g, Lus10031848.g, Lus10041709.g,
Lus10033939.g, Lus10005772.g, Lus10042565.g, Lus10010691.g, Lus10001604.g, Lus10002515.g, Lus10013688.g, Lus10035566.g, Lus10011840.g, Lus10026936.g, Lus10024982.g, Lus10025699.g, Lus10021966.g, Lus10003388.g, Lus10042458.g, Lus10039297.g, Lus10001545.g, Lus10033555.g, Lus10003638.g, Lus10034762.g, Lus10016748.g, Lus10008899.g, Lus10009529.g, Lus10032919.g, Lus10041021.g,
Lus10037298.g, Lus10033048.g, Lus10023530.g, Lus10018623.g, Lus10029923.g, Lus10012649.g, Lus10032922.g, Lus10035281.g, Lus10006579.g, Lus10012923.g, Lus10031321.g, Lus10027789.g, Lus10041596.g, Lus10031411.g, Lus10032662.g, Lus10031424.g, Lus10029326.g, Lus10021881.g, Lus10011129.g, Lus10031091.g, Lus10017314.g, Lus10020802.g, Lus10018035.g, Lus10020917.g, Lus10029408.g,
Lus10020364.g, Lus10041776.g, Lus10031826.g, Lus10007005.g, Lus10042103.g, Lus10015172.g, Lus10027167.g, Lus10043005.g, Lus10016889.g, Lus10017832.g, Lus10041746.g, Lus10036513.g, Lus10041144.g, Lus10024099.g, Lus10030176.g, Lus10036877.g, Lus10020342.g, Lus10017507.g, Lus10021299.g, Lus10017197.g, Lus10043433.g, Lus10034896.g, Lus10041309.g, Lus10021098.g, Lus10043332.g,
Lus10036137.g, Lus10018667.g, Lus10019083.g, Lus10005549.g, Lus10012047.g, Lus10034420.g, Lus10010275.g, Lus10041084.g, Lus10001477.g, Lus10035609.g, Lus10009431.g, Lus10030201.g, Lus10007521.g, Lus10027361.g, Lus10023165.g, Lus10026839.g, Lus10041430.g, Lus10036931.g, Lus10005743.g, Lus10037239.g, Lus10028868.g, Lus10035543.g, Lus10014372.g, Lus10042277.g, Lus10004331.g,
Lus10019525.g, Lus10034665.g, Lus10032100.g, Lus10004194.g, Lus10038675.g, Lus10010322.g, Lus10007087.g, Lus10018258.g, Lus10022683.g, Lus10015559.g, Lus10017318.g, Lus10038028.g, Lus10041500.g, Lus10035927.g, Lus10017519.g, Lus10041277.g, Lus10019827.g, Lus10028578.g, Lus10012031.g, Lus10014878.g, Lus10036563.g, Lus10005384.g, Lus10034502.g, Lus10012564.g, Lus10036989.g,
Lus10042744.g, Lus10028934.g, Lus10006190.g, Lus10007478.g, Lus10041528.g, Lus10024064.g, Lus10034315.g, Lus10032792.g, Lus10015074.g, Lus10041910.g, Lus10019359.g, Lus10037321.g, Lus10018146.g, Lus10007022.g, Lus10024357.g, Lus10039484.g, Lus10001438.g, Lus10034658.g, Lus10001364.g, Lus10007103.g, Lus10019758.g, Lus10028907.g, Lus10008114.g, Lus10006461.g, Lus10010103.g,
Lus10028543.g, Lus10035845.g, Lus10016946.g, Lus10001391.g, Lus10001163.g, Lus10037103.g, Lus10038894.g, Lus10009853.g, Lus10018497.g, Lus10005298.g, Lus10005950.g, Lus10039503.g, Lus10004387.g, Lus10019983.g, Lus10028636.g, Lus10002416.g, Lus10043002.g, Lus10005636.g, Lus10001335.g, Lus10039622.g, Lus10037596.g, Lus10030740.g, Lus10001513.g, Lus10034101.g, Lus10012590.g,
Lus10012282.g, Lus10012252.g, Lus10040906.g, Lus10022239.g, Lus10015699.g, Lus10021448.g, Lus10043111.g, Lus10010196.g, Lus10033278.g, Lus10000468.g, Lus10023978.g, Lus10014962.g, Lus10022587.g, Lus10042058.g, Lus10017187.g, Lus10032943.g, Lus10001502.g, Lus10020070.g, Lus10018407.g, Lus10029553.g, Lus10040719.g, Lus10014374.g, Lus10019143.g, Lus10039725.g, Lus10005539.g,
Lus10041062.g, Lus10025882.g, Lus10017222.g, Lus10008872.g, Lus10022591.g, Lus10036132.g, Lus10022282.g, Lus10035934.g, Lus10009572.g, Lus10033307.g, Lus10018400.g, Lus10037871.g, Lus10000644.g, Lus10031685.g, Lus10030301.g, Lus10012090.g, Lus10012289.g, Lus10039428.g, Lus10043264.g, Lus10034900.g, Lus10025877.g, Lus10027707.g, Lus10036520.g, Lus10018142.g, Lus10032063.g,
Lus10042854.g, Lus10026420.g, Lus10024965.g, Lus10030785.g, Lus10028927.g, Lus10005555.g, Lus10009235.g, Lus10008452.g, Lus10007709.g, Lus10039707.g, Lus10030173.g, Lus10035671.g, Lus10014907.g, Lus10001907.g, Lus10015961.g, Lus10007370.g, Lus10030746.g, Lus10031193.g, Lus10008016.g, Lus10024469.g, Lus10024154.g, Lus10025876.g, Lus10028604.g, Lus10006087.g, Lus10003666.g,
Lus10006650.g, Lus10022204.g, Lus10008043.g, Lus10000917.g, Lus10026255.g, Lus10005818.g, Lus10000470.g, Lus10036673.g, Lus10028038.g, Lus10028097.g, Lus10011403.g, Lus10032082.g, Lus10041393.g, Lus10020784.g, Lus10001700.g, Lus10032815.g, Lus10028119.g, Lus10014112.g, Lus10003994.g, Lus10003943.g, Lus10016181.g, Lus10029779.g, Lus10016688.g, Lus10003935.g, Lus10012732.g,
Lus10038087.g, Lus10010346.g, Lus10033128.g, Lus10030690.g, Lus10032445.g, Lus10036608.g, Lus10011819.g, Lus10014421.g, Lus10012911.g, Lus10038882.g, Lus10011782.g, Lus10032007.g, Lus10004156.g, Lus10034575.g, Lus10029364.g, Lus10004210.g, Lus10021602.g, Lus10029540.g, Lus10010401.g, Lus10025006.g, Lus10018724.g, Lus10000109.g, Lus10003647.g, Lus10029142.g, Lus10021878.g,
Lus10034555.g, Lus10031778.g, Lus10007461.g, Lus10019667.g, Lus10042816.g, Lus10007223.g, Lus10021767.g, Lus10010795.g, Lus10006086.g, Lus10021604.g, Lus10007925.g, Lus10013634.g, Lus10028786.g, Lus10032712.g, Lus10035410.g, Lus10005926.g, Lus10031079.g, Lus10004645.g, Lus10028285.g, Lus10021023.g, Lus10036610.g, Lus10035017.g, Lus10015676.g, Lus10041506.g, Lus10024139.g,
Lus10000749.g, Lus10000557.g, Lus10016636.g, Lus10024045.g, Lus10042345.g, Lus10022865.g, Lus10042339.g, Lus10039972.g, Lus10036761.g, Lus10013355.g, Lus10021510.g, Lus10040858.g, Lus10023140.g, Lus10034537.g, Lus10016133.g, Lus10016982.g, Lus10014102.g, Lus10040862.g, Lus10034030.g, Lus10041397.g, Lus10010292.g, Lus10021524.g, Lus10041429.g, Lus10026614.g, Lus10009049.g,
Lus10021788.g, Lus10038861.g, Lus10020801.g, Lus10033895.g, Lus10017595.g, Lus10031899.g, Lus10008661.g, Lus10000725.g, Lus10015398.g, Lus10037338.g, Lus10014753.g, Lus10040292.g, Lus10041560.g, Lus10018395.g, Lus10039172.g, Lus10032527.g, Lus10030641.g, Lus10017524.g, Lus10028087.g, Lus10003490.g, Lus10026178.g, Lus10015739.g, Lus10041025.g, Lus10005448.g, Lus10012577.g,
Lus10039255.g, Lus10035954.g, Lus10011041.g, Lus10015772.g, Lus10007488.g, Lus10042511.g, Lus10002469.g, Lus10025223.g, Lus10002680.g, Lus10006717.g, Lus10022032.g, Lus10033857.g, Lus10010959.g, Lus10029235.g, Lus10043341.g, Lus10020131.g, Lus10000787.g, Lus10021430.g, Lus10021969.g, Lus10042654.g, Lus10004241.g, Lus10009376.g, Lus10040434.g, Lus10009843.g, Lus10029391.g,
Lus10017804.g, Lus10025967.g, Lus10036044.g, Lus10042185.g, Lus10032694.g, Lus10012814.g, Lus10005915.g, Lus10031472.g, Lus10008795.g, Lus10025257.g, Lus10038908.g, Lus10020785.g, Lus10012867.g, Lus10012908.g, Lus10019856.g, Lus10014132.g, Lus10014361.g, Lus10041043.g, Lus10008786.g, Lus10042679.g, Lus10015238.g, Lus10009958.g, Lus10023526.g, Lus10026594.g, Lus10001251.g,
Lus10028224.g, Lus10000859.g, Lus10029263.g, Lus10013993.g, Lus10023725.g, Lus10024730.g, Lus10040303.g, Lus10006134.g, Lus10006645.g, Lus10022896.g, Lus10022627.g, Lus10009521.g, Lus10001766.g, Lus10026342.g, Lus10034432.g, Lus10029739.g, Lus10040181.g, Lus10030698.g, Lus10040739.g, Lus10033369.g, Lus10010666.g, Lus10028259.g, Lus10029863.g, Lus10022469.g, Lus10013790.g,
Lus10043106.g, Lus10014125.g, Lus10034376.g, Lus10022533.g, Lus10034291.g, Lus10009218.g, Lus10014396.g, Lus10004760.g, Lus10007385.g, Lus10033261.g, Lus10023310.g, Lus10012775.g, Lus10006484.g, Lus10043052.g, Lus10043129.g, Lus10039748.g, Lus10031471.g, Lus10030930.g, Lus10015983.g, Lus10039507.g, Lus10042768.g, Lus10040880.g, Lus10019930.g, Lus10003331.g, Lus10007037.g

Regulon: Lus10028244.g targets
